Organism: Arabidopsis thaliana
Source: MapMan bin assignment (PLAZA 5.0)

Genes assigned to this bin (1):
- MBAC1 (Mitochondrial substrate carrier family protein)

MapMan bin: Amino acid metabolism > biosynthesis > glutamate family > arginine and ornithine transporter
Identifier: 4.1.1.3
Parent bin: Amino acid metabolism > biosynthesis > glutamate family
